Purine and Pyrimidine Biosynthesis in Amycolatopsis taiwanensis DSM 45107
Subsystem of EMBL GEMs Amycolatopsis taiwanensis DSM 45107, a genome-scale metabolic model of Amycolatopsis taiwanensis DSM 45107. It holds 22 reactions and 27 genes.
The model file names no subsystems; reactions are grouped by the subsystem or pathway that their identifiers have in BiGG, VMH, KEGG or MetaCyc, so a group may be only a fragment of its pathway.

1. Adenylosuccinate synthase (ADSS), EC 6.3.4.4
   L-Aspartate + GTP + IMP => N6-(1,2-Dicarboxyethyl)-AMP + GDP + 2 H+ + Phosphate  (cytosol)
   Genes: WP_027941473.1

2. Adenylsuccinate lyase (ADSL1r), EC 4.3.2.2
   N6-(1,2-Dicarboxyethyl)-AMP <=> AMP + Fumarate  (cytosol)
   Genes: WP_027941488.1

3. Adenylosuccinate lyase (ADSL2r), EC 4.3.2.2
   (S)-2-[5-Amino-1-(5-phospho-D-ribosyl)imidazole-4-carboxamido]succinate <=> 5-Amino-1-(5-Phospho-D-ribosyl)imidazole-4-carboxamide + Fumarate  (cytosol)
   Genes: WP_027941488.1

4. Phosphoribosylaminoimidazolecarboxamide formyltransferase (AICART), EC 2.1.2.3
   10-Formyltetrahydrofolate + 5-Amino-1-(5-Phospho-D-ribosyl)imidazole-4-carboxamide <=> 5-Formamido-1-(5-phospho-D-ribosyl)imidazole-4-carboxamide + 5,6,7,8-Tetrahydrofolate  (cytosol)
   Genes: WP_027940905.1

5. IMP cyclohydrolase (IMPC), EC 3.5.4.10
   H2O + IMP <=> 5-Formamido-1-(5-phospho-D-ribosyl)imidazole-4-carboxamide  (cytosol)
   Genes: WP_027940905.1

6. Phosphoribosylglycinamide formyltransferase (GARFT), EC 2.1.2.2
   10-Formyltetrahydrofolate + N1-(5-Phospho-D-ribosyl)glycinamide <=> N2-Formyl-N1-(5-phospho-D-ribosyl)glycinamide + H+ + 5,6,7,8-Tetrahydrofolate  (cytosol)
   Genes: WP_027940906.1

7. Phosphoribosylformylglycinamidine synthase (PRFGS), EC 6.3.5.3
   ATP + N2-Formyl-N1-(5-phospho-D-ribosyl)glycinamide + L-Glutamine + H2O => ADP + 2-(Formamido)-N1-(5-phospho-D-ribosyl)acetamidine + L-Glutamate + H+ + Phosphate  (cytosol)
   Genes: WP_027941492.1 and WP_027941496.1

8. Phosphoribosylaminoimidazole synthase (PRAIS), EC 6.3.3.1
   ATP + 2-(Formamido)-N1-(5-phospho-D-ribosyl)acetamidine => ADP + 5-amino-1-(5-phospho-D-ribosyl)imidazole + 2 H+ + Phosphate  (cytosol)
   Genes: WP_027941509.1

9. Aspartate carbamoyltransferase (ASPCT), EC 2.1.3.2
   L-Aspartate + Carbamoyl phosphate => N-Carbamoyl-L-aspartate + H+ + Phosphate  (cytosol)
   Genes: WP_027940734.1

10. Dihydroorotase (DHORTS), EC 3.5.2.3
   (S)-Dihydroorotate + H2O <=> N-Carbamoyl-L-aspartate + H+  (cytosol)
   Genes: WP_027940733.1 or WP_027945050.1

11. CTP synthase (glutamine) (CTPS2), EC 6.3.4.2
   ATP + L-Glutamine + H2O + UTP => ADP + CTP + L-Glutamate + 2 H+ + Phosphate  (cytosol)
   Genes: WP_027944375.1

12. Dihydoorotic acid dehydrogenase (quinone8) (DHORD2)
   (S)-Dihydroorotate + Ubiquinone-8 => Orotate + Ubiquinol-8  (cytosol)
   Genes: WP_052371988.1

13. Orotate phosphoribosyltransferase (ORPT), EC 2.4.2.10
   Orotidine 5'-phosphate + Diphosphate <=> Orotate + 5-Phospho-alpha-D-ribose 1-diphosphate  (cytosol)
   Genes: WP_027941437.1

14. Glutamine phosphoribosyldiphosphate amidotransferase (GLUPRT), EC 2.4.2.14
   L-Glutamine + H2O + 5-Phospho-alpha-D-ribose 1-diphosphate => L-Glutamate + Diphosphate + 5-Phospho-beta-D-ribosylamine  (cytosol)
   Genes: WP_027941508.1 or WP_027943248.1 or WP_027944582.1

15. Phosphoribosylglycinamide synthase (PRAGSr), EC 6.3.4.13
   ATP + Glycine + 5-Phospho-beta-D-ribosylamine <=> ADP + N1-(5-Phospho-D-ribosyl)glycinamide + H+ + Phosphate  (cytosol)
   Genes: WP_027941476.1

16. Dihydroorotic acid (menaquinone-8) (DHORD5)
   (S)-Dihydroorotate + Menaquinone 8 => Menaquinol 8 + Orotate  (cytosol)
   Genes: WP_052371988.1

17. Dihydoorotic acid dehydrogenase  irreversible (DHORDi), EC 1.3.99.11
   (S)-Dihydroorotate + O2 => Hydrogen peroxide + Orotate  (cytosol)
   Genes: WP_052371988.1

18. IMP dehydrogenase (IMPD), EC 1.1.1.205
   H2O + IMP + NAD+ => H+ + NADH + Xanthosine 5'-phosphate  (cytosol)
   Genes: WP_027941823.1 or WP_027942917.1 or WP_027945538.1 or (WP_027940926.1 and WP_027940927.1 and WP_027943013.1)

19. GMP synthase (GMPS), EC 6.3.5.2
   ATP + Ammonium + Xanthosine 5'-phosphate => AMP + GMP + 2 H+ + Diphosphate  (cytosol)
   Genes: WP_027944827.1

20. GMP synthase (GMPS2), EC 6.3.5.2
   ATP + L-Glutamine + H2O + Xanthosine 5'-phosphate => AMP + L-Glutamate + GMP + 2 H+ + Diphosphate  (cytosol)
   Genes: WP_027940923.1 or WP_027944827.1

21. Orotidine-5'-phosphate decarboxylase (OMPDC), EC 4.1.1.23
   H+ + Orotidine 5'-phosphate => CO2 + UMP  (cytosol)
   Genes: WP_043840523.1

22. Phosphoribosylaminoimidazolesuccinocarboxamide synthase (PRASCSi), EC 6.3.2.6
   5-amino-1-(5-phospho-D-ribosyl)imidazole-4-carboxylate + L-Aspartate + ATP => (S)-2-[5-Amino-1-(5-phospho-D-ribosyl)imidazole-4-carboxamido]succinate + ADP + H+ + Phosphate  (cytosol)
   Genes: WP_027945162.1

Genes: WP_027941488.1, WP_027941473.1, WP_027940905.1, WP_027940734.1, WP_027944375.1, WP_052371988.1, WP_027940733.1, WP_027945050.1, WP_027940906.1, WP_027941508.1, WP_027943248.1, WP_027944582.1, WP_027944827.1, WP_027940923.1, WP_027941823.1, WP_027942917.1, WP_027945538.1, WP_027940926.1, WP_027940927.1, WP_027943013.1, WP_043840523.1, WP_027941437.1, WP_027941476.1, WP_027941509.1, WP_027945162.1, WP_027941492.1, WP_027941496.1